heme degradation I in Minicystis rosea
Subsystem of Minicystis-rosea (paromita98/RECONSTRUCTION-OF-GENOME-SCALE-METABOLIC-MODEL), a genome-scale metabolic model of Minicystis rosea. It holds 22 reactions.

reaction | equation | compartment | EC | gene rule | PMID
rxn01697_c0: UDPglucuronate beta-D-glucuronosyltransferase(acceptor-unspecific) | UDPglucuronate + Estrone <-> UDP + Estrone glucuronide | cytosol | 2.4.1.17 | - | -
rxn01721_c0: UDPglucuronate beta-D-glucuronosyltransferase(acceptor-unspecific) | 2 H+ + 2 UDPglucuronate + Bilirubin -> 2 UDP + Bilirubin-bisglucuronoside | cytosol | 2.4.1.17 | - | -
rxn01722_c0: Bilirubin:NAD+ oxidoreductase | NAD + Bilirubin <-> H+ + NADH + Biliverdin | cytosol | 1.3.1.24 | - | -
rxn01723_c0: Bilirubin:NADP+ oxidoreductase | NADP + Bilirubin <-> H+ + NADPH + Biliverdin | cytosol | 1.3.1.24 | - | -
rxn01795_c0: UDPglucuronate beta-D-glucuronosyltransferase(acceptor-unspecific) | UDPglucuronate + Androsterone <-> UDP + Androsterone glucuronide | cytosol | 2.4.1.17 | - | -
rxn01812_c0: 17beta-hydroxysteroid UDP-glucuronosyltransferase | UDPglucuronate + Testosterone <-> UDP + Testosterone glucuronide | cytosol | 2.4.1.17 | - | -
rxn02078_c0: rxn02078 | H+ + UDPglucuronate + Tretin M -> UDP + Retinoyl glucuronide | cytosol | 2.4.1.17 | - | -
rxn02217_c0: UDPglucuronate beta-D-glucuronosyltransferase(acceptor-unspecific) | UDPglucuronate + Estradiol <-> UDP + Estradiol-17beta 3-glucuronide | cytosol | 2.4.1.17 | - | -
rxn03024_c0: UDPglucuronate beta-D-glucuronosyltransferase(acceptor-unspecific) | UDPglucuronate + Etiocholan-3alpha-ol-17-one <-> UDP + Etiocholan-3alpha-ol-17-one 3-glucuronide | cytosol | 2.4.1.17 | - | -
rxn03025_c0: UDPglucuronate beta-D-glucuronosyltransferase(acceptor-unspecific) | UDPglucuronate + 2-Methoxyestrone <-> UDP + 2-Methoxyestrone 3-glucuronide | cytosol | 2.4.1.17 | - | -
rxn03026_c0: UDPglucuronate beta-D-glucuronosyltransferase(acceptor-unspecific) | UDPglucuronate + 2-Methoxyestradiol-17beta <-> UDP + 2-Methoxy-estradiol-17beta 3-glucuronide | cytosol | 2.4.1.17 | - | -
rxn03202_c0: UDPglucuronate beta-D-glucuronosyltransferase(acceptor-unspecific) | UDPglucuronate + Estriol <-> UDP + 16-Glucuronide-estriol | cytosol | 2.4.1.17 | - | -
rxn04909_c0: UDP-glucuronate beta-D-glucuronosyltransferase | UDPglucuronate + Trichloroethanol <-> UDP + Urochloralic acid | cytosol | 2.4.1.17 | - | -
rxn11787_c0: rxn11787 | UDPglucuronate + SN-38 <-> UDP + SN-38G | cytosol | 2.4.1.17 | - | -
rxn11789_c0: rxn11789 | UDPglucuronate + Codeine <-> UDP + Codeine-6-glucuronide | cytosol | 2.4.1.17 | - | -
rxn11790_c0: rxn11790 | UDPglucuronate + Morphine <-> UDP + Morphine-3-glucuronide | cytosol | 2.4.1.17 | - | -
rxn11791_c0: rxn11791 | UDPglucuronate + Morphine <-> UDP + Morphine-6-glucuronide | cytosol | 2.4.1.17 | - | -
rxn14014_c0: UDPglucuronate beta-D-glucuronosyltransferase (acceptor-unspecific) | UDPglucuronate + ROH <-> UDP + Glucuronide | cytosol | 2.4.1.17 | - | -
rxn14144_c0: UDP-glucuronate glucuronohydrolase | H2O + UDPglucuronate -> UDP + Glucuronate | cytosol | 2.4.1.17 | - | -
rxn15770_c0: UDP-glucuronate glucuronohydrolase | H2O + UDPglucuronate -> UDP + beta-D-Glucuronic acid | cytosol | 2.4.1.17 | - | -
rxn16263_c0: R09426 | UDPglucuronate + 4-(Methylnitrosamino)-1-(3-pyridyl)-1-butanol <-> UDP + 4-(Methylnitrosamino)-1-(3-pyridyl)-1-butanol glucuronide | cytosol | 2.4.1.17 | - | -
rxn16264_c0: R09427 | H+ + UDPglucuronate + 4-(Methylnitrosamino)-1-(3-pyridyl)-1-butanol <-> UDP + NNAL-N-glucuronide | cytosol | 2.4.1.17 | - | -